Organism: Acer truncatum
Source: MapMan bin assignment (PLAZA 5.0)

Genes assigned to this bin (2):
- Atru.chr9.2502
- Atru.chr9.2510

MapMan bin: Protein biosynthesis > translation elongation > eEF2 mRNA-translocation factor activity > regulatory eEF2 diphthamide-modification > diphthine amidation accessory protein (DPH7)
Identifier: 17.5.2.2.7
Parent bin: Protein biosynthesis > translation elongation > eEF2 mRNA-translocation factor activity > regulatory eEF2 diphthamide-modification
